# Biosynthesis of various plant secondary metabolites - Cobetia marina
KEGG pathway cmai00999
Organism: Cobetia marina (Prokaryotes > Bacteria > other Gammaproteobacteria > Cobetia)
Projected from a reference pathway through KEGG orthologs, so not all of it need apply to this organism.
Class: Metabolism > Biosynthesis of other secondary metabolites

Reactions
L-Methionine => S-Adenosyl-L-methionine. Orthophosphate + Diphosphate + S-Adenosyl-L-methionine <=> ATP + L-Methionine + H2O (R00177, EC 2.5.1.6). Catalysed by S-adenosylmethionine synthetase: BFX80_00385.
3-Dehydroshikimate => 3,5-Dehydroshikimate. 3-Dehydroshikimate + NADP+ <=> 3,5-Dehydroshikimate + NADPH + H+ (R12885, EC 1.1.1.25). Catalysed by shikimate dehydrogenase: BFX80_02670.
